Organism: Leeuwenhoekiella polynyae. Proteins placed by automatic annotation (unreviewed entries).

Sub-pathway: 2-hydroxy-3-oxobutyl phosphate from D-ribulose 5-phosphate
Step 1 of 1: 3,4-dihydroxy-2-butanone-4-phosphate synthase (EC 4.1.99.12). Genes: ribB (DSM02_3304, A0A4Q0NWJ9)
  D-ribulose 5-phosphate = (2S)-2-hydroxy-3-oxobutyl phosphate + formate + H(+) [RHEA:18457]

Sub-pathway: 5-amino-6-(D-ribitylamino)uracil from GTP
Step 2 of 4: diaminohydroxyphosphoribosylaminopyrimidine deaminase (EC 3.5.4.26); 5-amino-6-(5-phosphoribosylamino)uracil reductase (EC 1.1.1.193). Genes: DSM02_1453 (A0A4Q0PBS4)
  2,5-diamino-6-hydroxy-4-(5-phosphoribosylamino)-pyrimidine + H2O + H(+) = 5-amino-6-(5-phospho-D-ribosylamino)uracil + NH4(+) [RHEA:21868]
  5-amino-6-(5-phospho-D-ribitylamino)uracil + NADP(+) = 5-amino-6-(5-phospho-D-ribosylamino)uracil + NADPH + H(+) [RHEA:17845]

Sub-pathway: riboflavin from 2-hydroxy-3-oxobutyl phosphate and 5-amino-6-(D-ribitylamino)uracil
Step 1 of 2: 6,7-dimethyl-8-ribityllumazine synthase (EC 2.5.1.78). Genes: ribH (DSM02_2599, A0A4Q0P106)
  (2S)-2-hydroxy-3-oxobutyl phosphate + 5-amino-6-(D-ribitylamino)uracil = 6,7-dimethyl-8-(1-D-ribityl)lumazine + phosphate + 2 H2O + H(+) [RHEA:26152]

Pathway: riboflavin biosynthesis (cofactor biosynthesis) in Leeuwenhoekiella polynyae.
